A KEGG organism pathway
Organism: Lactobacillus amylolyticus (Prokaryotes > Bacteria > Bacilli > Lactobacillus)
Derived from the reference map by orthology, which does not show that the pathway is active here.

## Genes
- B1745_04595: exonuclease [K02342; EC 2.7.7.7]
- B1745_06050: DNA polymerase III subunit epsilon [K02342; EC 2.7.7.7]
- B1745_03760: DNA polymerase III subunit alpha [K02337; EC 2.7.7.7]
- polC (B1745_02955): PolC-type DNA polymerase III [K03763; EC 2.7.7.7]
- B1745_01660: DNA polymerase III subunit gamma/tau [K02343; EC 2.7.7.7]
- B1745_01690: DNA polymerase III subunit delta [K02341; EC 2.7.7.7]
- B1745_03920: DNA polymerase III subunit delta [K02340; EC 2.7.7.7]
- B1745_00020: DNA polymerase III subunit beta [K02338; EC 2.7.7.7]
- B1745_00070: replicative DNA helicase [K02314; EC 5.6.2.3]
- B1745_03320: DNA primase [K02316; EC 2.7.7.101]
- B1745_00050: single-stranded DNA-binding protein [K03111]
- B1745_00640: ribonuclease [K03469; EC 3.1.26.4]
- B1745_03645: ribonuclease HII [K03470; EC 3.1.26.4]
- B1745_02205: DNA polymerase I [K02335; EC 2.7.7.7]
- B1745_05430: DNA ligase (NAD(+)) LigA [K01972; EC 6.5.1.2]

The pathway described above: DNA replication - Lactobacillus amylolyticus
KEGG pathway lamy03030
Class: Genetic Information Processing > Replication and repair

A complex network of interacting proteins and enzymes is required for DNA replication. Generally, DNA replication follows a multistep enzymatic pathway. At the DNA replication fork, a DNA helicase (DnaB or MCM complex) precedes the DNA synthetic machinery and unwinds the duplex parental DNA in cooperation with the SSB or RPA. On the leading strand, replication occurs continuously in a 5 to 3 direction, whereas on the lagging strand, DNA replication occurs discontinuously by synthesis and joining of short Okazaki fragments. In prokaryotes, the leading strand replication apparatus consists of a DNA polymerase (pol III core), a sliding clamp (beta), and a clamp loader (gamma delta complex). The DNA primase (DnaG) is needed to form RNA primers. Normally, during replication of the lagging-strand DNA template, an RNA primer is removed either by an RNase H or by the 5 to 3 exonuclease activity of DNA pol I, and the DNA ligase joins the Okazaki fragments. In eukaryotes, three DNA polymerases (alpha, delta, and epsilon) have been identified. DNA primase forms a permanent complex with DNA polymerase alpha. PCNA and RFC function as a clamp and a clamp loader. FEN 1 and RNase H1 remove the RNA from the Okazaki fragments and DNA ligase I joins the DNA.
